Organism: Paenarthrobacter aurescens TC1 ATCC BAA-1386, genome GCF_000014925.1 (Actinomycetota); 4 of 9 orthologous groups of one pathway present.

- UbiA, 4-hydroxybenzoate polyprenyltransferase (COG0382; EC 2.5.1.39): AAUR_RS01575 (WP_043805693.1, 401 aa)
- UbiH, 2-polyprenyl-6-methoxyphenol hydroxylase (COG0654; EC 1.14.13.240): AAUR_RS01665 (WP_011773099.1, 416 aa), AAUR_RS10130 (WP_011774721.1, 644 aa), AAUR_RS10950 (WP_043806107.1, 376 aa), AAUR_RS11530 (WP_011774994.1, 353 aa), AAUR_RS16810 (WP_143711652.1, 495 aa), AAUR_RS19830 (WP_011776576.1, 395 aa), AAUR_RS20095 (WP_043806437.1, 796 aa), AAUR_RS22830 (WP_011777158.1, 638 aa)
- AarF, Probable protein kinase of UbiI (COG0661): AAUR_RS14160 (WP_011775489.1, 567 aa)
- UbiG, 2-polyprenyl-6-hydroxyphenol methylase (COG2227; EC 2.1.1.222): AAUR_RS10955 (WP_011774883.1, 245 aa), AAUR_RS17695 (WP_011776170.1, 249 aa)
Not found in this genome: UbiC (COG3161), UbiD (COG0043), UbiX (COG0163), COQ7 (COG2941), COQ4 (COG5031)

Pathway or system: Ubiquinone biosynthesis.
